FMN biosynthesis in Ramlibacter tataouinensis TTB310

Class: Cofactor biosynthesis. Proteins placed by automatic annotation (unreviewed entries).

Sub-pathway: FMN from riboflavin (ATP route)
Step 1 of 1: riboflavin kinase (EC 2.7.1.26); FAD synthase (EC 2.7.7.2). Genes: ribF (Rta_31780, F5XXF4)
  riboflavin + ATP = FMN + ADP + H(+) [RHEA:14357]
  FMN + ATP + H(+) = FAD + diphosphate [RHEA:17237]
